# Pln
Organism: Rattus norvegicus (translated from human by orthology)
Identifier: P61016
Protein name: Phospholamban

Regulation collected from pathway and interaction resources:
1. Phosphorylation at Ser16 by Prkaca [HPRD, KEA, PhosphoSite, Reactome, SIGNOR, phosphoELM; PMID 3759968, 9468536, 10988285, 2544595]; Prkg1 [REACH, SIGNOR, Sparser; PMID 22199120, 33055420]; Akt1 [PhosphoSite, REACH; PMID 25651173, 25923014]; Camk2a [KEA, PhosphoSite; PMID 10988285, 2544595]; Dmpk [Reactome, dbPTM; PMID 15598648]; Prkaca [PhosphoSite, SIGNOR; PMID 10988285]; Prkx [HPRD, PhosphoSite, phosphoELM]
2. Phosphorylation at Thr17 by Prkaca [KEA, PhosphoSite; PMID 10988285, 12692124, 2544595]; Akt1 [REACH, SIGNOR; PMID 19696029, 25651173, 25923014]; Camk2a [HPRD, KEA, PhosphoSite, phosphoELM; PMID 10988285, 12692124, 2544595]; Camk1 [KEA; PMID 3759968, 9468536]; Camk4 [KEA; PMID 9468536]; Camk2d [PhosphoSite]